1611836.4 (emmamglass/ProbioticsAndWomensHealth): Xylene degradation
Organism: Staphylococcus pragensis
7 reactions and 3 genes.
The model file names no subsystems; reactions are grouped by the subsystem or pathway that their identifiers have in BiGG, VMH, KEGG or MetaCyc, so a group may be only a fragment of its pathway.
Gene identifiers with a prefix, such as hak:KO116_00234, appear to be sequence matches in KEGG and can belong to other species.

1. rxn03603, EC 1.14.12.-
   Toluate + NADPH + O2 + H+ -> 4-Methylcyclohexa-3,5-diene-1,2-cis-diol-1-carboxylic acid + NADP  (cytosol)
   Genes: hak:KO116_00234

2. rxn03728, EC 1.14.12.-
   o-Toluate + NADH + O2 + H+ -> 1,2-Dihydroxy-6-methylcyclohexa-3,5-dienecarboxylate + NAD  (cytosol)
   Genes: hak:KO116_00234

3. benzoate 1,2-dioxygenase, EC 1.14.12.-
   NADH + O2 + H+ + Toluate -> 4-Methylcyclohexa-3,5-diene-1,2-cis-diol-1-carboxylic acid + NAD  (cytosol)
   Genes: hak:KO116_00234

4. benzoate 1,2-dioxygenase, EC 1.14.12.-
   m-toluate + NADH + O2 + H+ -> 1,2-Dihydroxy-3-methylcyclohexa-3,5-dienecarboxylate + NAD  (cytosol)
   Genes: hak:KO116_00234

5. 2-Hydroxy-5-Methyl-Cis,Cis-Muconate 2-Oxo-5-Methyl-Cis-Muconate Isomerase, EC 5.3.2.-
   2-Hydroxy-5-methyl-cis,cis-muconate <-> 2-Oxo-5-methyl-cis-muconate  (cytosol)
   Genes: spet:CEP67_01440

6. 4-Methylcatechol:oxygen 2,3-oxidoreductase(decyclizing), EC 1.13.11.2
   O2 + 4-Methylcatechol -> 2-Hydroxy-5-methyl-cis,cis-muconic semialdehyde + H+  (cytosol)
   Genes: shh:ShL2_00444

7. 3-Methylcatechol:oxygen 2,3-oxidoreductase(decyclizing), EC 1.13.11.2
   O2 + 3-Methylcatechol -> 2-Hydroxy-6-oxo-hept-2,4-dienoate + H+  (cytosol)
   Genes: shh:ShL2_00444

Genes: hak:KO116_00234, spet:CEP67_01440, shh:ShL2_00444